MYB60 targets
Arabidopsis thaliana, PlantRegMap

Transcription factor gene: AT1G08810

Targets with a motif in open or footprinted chromatin (277):
AAE13, AAT1, ABCC13, ADT4, AGP21, AQI, ARO3, ARR6, AT1G03940, AT1G04990, AT1G05136, AT1G08710, AT1G09390, AT1G09590, AT1G12211, AT1G12380, AT1G12423, AT1G15175, AT1G15180, AT1G15370, AT1G20380, AT1G20950, AT1G21560, AT1G21660, AT1G22440,
AT1G22890, AT1G23205, AT1G28680, AT1G28815, AT1G29320, AT1G34020, AT1G58070, AT1G61850, AT1G64190, AT1G65280, AT1G66810, AT1G67880, AT1G67900, AT1G68680, AT1G69910, AT1G72810, AT1G75400, AT1G76110, AT1G79290, AT1G80450, AT2G01330, AT2G12462, AT2G14860, AT2G19870, AT2G20921,
AT2G26600, AT2G31790, AT2G35155, AT2G37580, AT2G38800, AT2G41170, AT2G41840, AT2G42360, AT2G43720, AT2G44630, AT2G44640, AT2G44730, AT2G44770, AT2G46160, AT2G47090, AT2G47150, AT3G01810, AT3G02290, AT3G03170, AT3G04930, AT3G05900, AT3G05990, AT3G06390, AT3G07460, AT3G07700,
AT3G08636, AT3G08640, AT3G10930, AT3G12290, AT3G12835, AT3G14120, AT3G15280, AT3G15290, AT3G16270, AT3G17120, AT3G20680, AT3G21351, AT3G23880, AT3G25795, AT3G26670, AT3G45160, AT3G48195, AT3G50682, AT3G52460, AT3G61198, AT3G61550, AT3G61750, AT3G62190, AT3G62500, AT4G01703,
AT4G02325, AT4G05090, AT4G12640, AT4G14200, AT4G16100, AT4G16765, AT4G17140, AT4G20480, AT4G23670, AT4G23740, AT4G24130, AT4G24750, AT4G26860, AT4G26870, AT4G27657, AT4G28362, AT4G30097, AT4G32272, AT4G32440, AT4G33550, AT4G33930, AT4G33940, AT4G34920, AT4G35985, AT4G37240,
AT4G37880, AT4G38950, AT4G40030, AT5G02502, AT5G03500, AT5G07400, AT5G07890, AT5G10160, AT5G11990, AT5G12410, AT5G15790, AT5G15880, AT5G17010, AT5G17847, AT5G18460, AT5G19025, AT5G19390, AT5G20500, AT5G24760, AT5G26260, AT5G26280, AT5G35110, AT5G36960, AT5G39030, AT5G40460,
AT5G41670, AT5G41740, AT5G42000, AT5G44380, AT5G47330, AT5G47660, AT5G50420, AT5G53710, AT5G53880, AT5G54450, AT5G54530, AT5G57950, AT5G59450, AT5G61120, AT5G61970, AT5G64880, AT5G66053, AT5G66430, ATAF1, AtSPO22, AXS2, BAS, BBX19, BBX21, BCAT-1,
BGAL8, BRI1, BZIP49, bZIP6, Cand8, CBL3, CBR, CDC48, CIPK4, CKL6, CP12-3, CPN60A, CPR1, CRK10, CYCD2;1, CYCP2;1, CYP5, CYP71B26, CYP86B1, CYP98A3, DFR, DGL1, DHNAT1, DRT100, DSK2,
ECT2, ENT1, FATB, FER, FIP2, GH9B5, GN, GSA1, GSH2, GSR 1, GSTU8, GUT2, HAC12, HAT22, HSL1, IAA28, ILL2, IMPA-9, iqd17, KCS10, KEA4, La1, LHCB4.2, LPPgamma, MAKR1,
MAP3KA, MMZ2, MT3, MYB20, MYB94, NCS1, OCT3, OPR2, ORA59, ORC1B, PAL1, PAO1, PCME, PI, PIN1, PIP1;5, PP2A-2, PRR2, PSAN, PUB23, PUP8, PYL12, RBOHA, RBR1, RHA2B,
RING1, RLP46, RUG2, SAUR19, SAUR9, SCAR4, scpl29, SERK1, SNM1, SOB5, SOS3, SOT16, SPL2, SZF1, TCP11, TET8, TT5, UBC7, UBQ10, UBQ3, UBQ6, URH1, VRN1, WIN2, WIP1,
WLIM2b, WRKY46
